Cell division > plastid division > plastidic peptidoglycan system > GlcNAc:UDP-N-acetylmuramic acid pentapeptide-PP-undecaprenol formation
Manihot esculenta, MapMan bin assignment (MapMan store resource 540)

Identifier: 13.5.5.3
Parent bin: Cell division > plastid division > plastidic peptidoglycan system
Child terms with annotated genes: Cell division > plastid division > plastidic peptidoglycan system > GlcNAc:UDP-N-acetylmuramic acid pentapeptide-PP-undecaprenol formation > enzyme MraY (1); Cell division > plastid division > plastidic peptidoglycan system > GlcNAc:UDP-N-acetylmuramic acid pentapeptide-PP-undecaprenol formation > enzyme MurG (1)

Cell division > plastid division > plastidic peptidoglycan system > GlcNAc:UDP-N-acetylmuramic acid pentapeptide-PP-undecaprenol formation > enzyme MraY (1):
- LOC110605350 (phospho-N-acetylmuramoyl-pentapeptide-transferase homolog)

Cell division > plastid division > plastidic peptidoglycan system > GlcNAc:UDP-N-acetylmuramic acid pentapeptide-PP-undecaprenol formation > enzyme MurG (1):
- LOC110624499 (UDP-N-acetylglucosamine--N-acetylmuramyl-(pentapeptide) pyrophosphoryl-undecaprenol N-acetylglucosamine transferase)
